A KEGG organism pathway
Organism: Couchioplanes caeruleus (Prokaryotes > Bacteria > Actinomycetota > Couchioplanes)
The steps and any description are KEGG's general ones. This genome's genes are matched to them by orthology.

Interactions and regulation (reference wiring, genes placed by orthology):
* Key: -> activation, -| inhibition, => induced expression, =| repressed expression, --- binding, -+- dissociation, ..> indirect effect, -/- lost interaction, ... state change.
* Vancomycin is linked to COUCH_31260 [vanSAc] (relation type not given)

Genes:
* mraY (COUCH_18990): phospho-N-acetylmuramoyl-pentapeptide-transferase [K01000; EC 2.7.8.13]
* mraY (COUCH_29680): phospho-N-acetylmuramoyl-pentapeptide-transferase [K01000; EC 2.7.8.13]
* alr (COUCH_37020): alanine racemase [K01775; EC 5.1.1.1]
* COUCH_01055: D-alanine--D-alanine ligase [K01921; EC 6.3.2.4]
* COUCH_28880: UDP-N-acetylmuramoyl-tripeptide--D-alanyl-D-alanine ligase [K01929; EC 6.3.2.10]
* murG (COUCH_29670): UDP-N-acetylglucosamine--N-acetylmuramyl-(pentapeptide) pyrophosphoryl-undecaprenol N-acetylglucosamine transferase [K02563; EC 2.4.1.227]
* COUCH_16870: M15 family metallopeptidase [K07260; EC 3.4.17.14]
* COUCH_30610: M15 family metallopeptidase [K07260; EC 3.4.17.14]
* COUCH_31260: HAMP domain-containing histidine kinase [K18351; EC 2.7.13.3]

The pathway described above: Vancomycin resistance - Couchioplanes caeruleus
KEGG pathway ccaz01502
Class: Human Diseases > Drug resistance: antimicrobial
